Malonyl-CoA biosynthesis in Salvia miltiorrhiza

Class: Lipid metabolism. Proteins placed by automatic annotation (unreviewed entries).

Sub-pathway: malonyl-CoA from acetyl-CoA
Step 1 of 1: biotin carboxylase (EC 6.3.4.14). Genes: A0A0R5QP93
  N(6)-biotinyl-L-lysyl-[protein] + hydrogencarbonate + ATP = N(6)-carboxybiotinyl-L-lysyl-[protein] + ADP + phosphate + H(+) [RHEA:13501]
Step 1 of 1: biotin carboxylase (EC 6.3.4.14); acetyl-CoA carboxylase (EC 6.4.1.2). Genes: ACC (A0A0N6Z2G9)
  N(6)-biotinyl-L-lysyl-[protein] + hydrogencarbonate + ATP = N(6)-carboxybiotinyl-L-lysyl-[protein] + ADP + phosphate + H(+) [RHEA:13501]
  hydrogencarbonate + acetyl-CoA + ATP = malonyl-CoA + ADP + phosphate + H(+) [RHEA:11308]
Step 1 of 1: acetyl-CoA carboxytransferase (EC 2.1.3.15). Genes: accD (Salmi_Cp030, M1FD46), CTa2 (A0A0G2SJ78), A0A0R5QPA4
  N(6)-carboxybiotinyl-L-lysyl-[protein] + acetyl-CoA = N(6)-biotinyl-L-lysyl-[protein] + malonyl-CoA [RHEA:54728]
